Na+-translocating Fd:NADH oxidoreductase in Gilliamella apicola wkB1

Genome GCF_000599985.1 (Gammaproteobacteria); 1 of 6 orthologous groups present.

- RnfB, Na+-translocating ferredoxin:NAD+ oxidoreductase RNF, RnfB subunit (COG2878; EC 7.2.1.2): GAPWK_RS03080 (WP_025314827.1, 139 aa)
  2 reduced [2Fe-2S]-[ferredoxin] + Na(+)(in) + NAD(+) + H(+) = 2 oxidized [2Fe-2S]-[ferredoxin] + Na(+)(out) + NADH
Not found in this genome: RnfA (COG4657), RnfC (COG4656), RnfD (COG4658), RnfE (COG4660), RnfG (COG4659)
